Hexose metabolism in Sphingomonas rubra

Class: Carbohydrate metabolism. Proteins placed by automatic annotation (unreviewed entries).

Member: aldose 1-epimerase (EC 5.1.3.3). Genes: SAMN04488241_103214 (A0A1I5REZ2)
  alpha-D-glucose = beta-D-glucose [RHEA:10264]
